Organism: Marchantia polymorpha
Source: MapMan bin assignment (PLAZA 5.0)

Genes assigned to this bin (1):
- Mapoly0001s0130

MapMan bin: Amino acid metabolism > degradation > proline > proline dehydrogenase
Identifier: 4.2.3.1
Parent bin: Amino acid metabolism > degradation > proline
